EMBL GEMs Lewinella persica DSM 23188, a genome-scale metabolic model of Lewinella persica DSM 23188: subsystems with one or two reactions
The model file names no subsystems; reactions are grouped by the subsystem or pathway that their identifiers have in BiGG, VMH, KEGG or MetaCyc, so a group may be only a fragment of its pathway.

Ubiquinone and other terpenoid-quinone biosynthesis
- 2-Oxoglutarate + H+ + Isochorismate -> 2-Succinyl-6-hydroxy-2,4-cyclohexadiene-1-carboxylate + CO2 + Pyruvate in the cytosol. 2 succinyl 6 hydroxy 2 4 cyclohexadiene 1 carboxylate synthase (EC 2.2.1.9, 2.5.1.64, 4.1.1.71), no gene assigned.

Urea cycle and metabolism of amino groups
- 4-Aminobutanal + H2O + Nicotinamide adenine dinucleotide phosphate -> 4-Aminobutanoate + 2 H+ + Nicotinamide adenine dinucleotide phosphate - reduced in the cytosol. 4-Aminobutyraldehyde:NAD+ oxidoreductase (EC 1.2.1.3), encoded by WP_020570659.1.

Propanoate metabolism
- ATP + Coenzyme A + Propionate (n-C3:0) -> AMP + Propanoyl-CoA + Diphosphate in the cytosol. Acetyl-CoA synthase (propionate) (EC 6.2.1.17), encoded by WP_020569173.1.
- ATP + Bicarbonate + Propanoyl-CoA -> ADP + H+ + (S)-Methylmalonyl-CoA + Phosphate in the cytosol. Propionyl-CoA carboxylase (EC 6.4.1.3), encoded by WP_020568198.1 or (WP_020568176.1 and WP_020568203.1) or (WP_020568198.1 and WP_020568203.1).

Nucleotides
- DAMP + DATP <-> 2 DADP in the cytosol. Adenylate kinase (d form), encoded by WP_020571163.1.
- ATP + H+ + Sulfate -> Adenosine 5'-phosphosulfate + Diphosphate in the cytosol. Sulfate adenylyltransferase (EC 2.7.7.4), encoded by WP_020571517.1 and WP_020571519.1.

IMP Biosynthesis
- 5-amino-1-(5-phospho-D-ribosyl)imidazole + CO2 <-> 5-amino-1-(5-phospho-D-ribosyl)imidazole-4-carboxylate + H+ in the cytosol. Phosphoribosylaminoimidazole carboxylase (EC 4.1.1.21), encoded by WP_020569592.1 and WP_020571688.1.

Glycerolipid metabolism
- D-Glyceraldehyde + H+ + Nicotinamide adenine dinucleotide phosphate - reduced -> Glycerol + Nicotinamide adenine dinucleotide phosphate in the cytosol. Alcohol dehydrogenase  glycerol  NADP (EC 1.1.1.72), encoded by WP_020568929.1 or WP_020571372.1.
- D-Glyceraldehyde + H2O + Nicotinamide adenine dinucleotide -> (R)-Glycerate + 2 H+ + Nicotinamide adenine dinucleotide - reduced in the cytosol. D-Glyceraldehyde dehydrogenase (EC 1.2.1.3), encoded by WP_020570659.1.

Redox Metabolism
- Hydrogen peroxide + Methanol -> Formaldehyde + 2 H2O in the cytosol. Peroxidase (multiple substrates) (EC 1.11.1.7), encoded by WP_020567528.1.
- Formaldehyde + H2O + Nicotinamide adenine dinucleotide -> Formate + 2 H+ + Nicotinamide adenine dinucleotide - reduced in the cytosol. Aldehyde dehydrogenase  formaldehyde  NAD (EC 1.2.1.46), encoded by WP_020567809.1.

Phenylalanine, tyrosine and tryptophan biosynthesis
- Chorismate + Ammonium -> Anthranilate + H+ + H2O + Pyruvate in the cytosol. Anthranilate synthase 2 (EC 4.1.3.27), encoded by WP_020570104.1 and WP_020570105.1.

Respiratory chain
- 2 H+ [cytosol] + 2 Ferricytochrome c-553 [cytosol] + Menaquinol 6 [cytosol] -> 4 H+ [extracellular space] + Menaquinone 6 [cytosol] + 2 Ferrocytochrome c-553 [cytosol]. BC10 new, no gene assigned.

Glycine, serine and threonine metabolism
- Betaine aldehyde + H2O + Nicotinamide adenine dinucleotide -> Glycine betaine + 2 H+ + Nicotinamide adenine dinucleotide - reduced in the cytosol. Betaine-aldehyde dehydrogenase (EC 1.2.1.8), encoded by WP_020566690.1.
- Glycine + H+ + Lipoylprotein -> CO2 + S Aminomethyldihydrolipoylprotein in the cytosol. Glycine-cleavage complex (EC 1.4.4.2), encoded by WP_020570359.1.

Alternate Carbon and Nitrogen source, Amines and Polyamines Metabolism
- Betaine aldehyde + H2O + Nicotinamide adenine dinucleotide phosphate -> Glycine betaine + 2 H+ + Nicotinamide adenine dinucleotide phosphate - reduced in the cytosol. Betaine-aldehyde dehydrogenase (EC 1.2.1.8), encoded by WP_020566690.1.
- H2O + Choline sulfate -> Choline + H+ + Sulfate in the cytosol. CHOLINE-SULFATASE-RXN (EC 3.1.6.6), encoded by WP_020571563.1.

Starch and sucrose metabolism
- H2O + Cellobiose -> 2 D-Glucose in the cytosol. Beta-glucosidase (EC 3.2.1.74), encoded by WP_020570948.1.
- H2O + Trehalose -> 2 D-Glucose in the extracellular space. Alpha,alpha-trehalase (EC 3.2.1.28), encoded by WP_020570014.1.

Butanoate metabolism
- Nicotinamide adenine dinucleotide + R R 2 3 Butanediol <-> H+ + Nicotinamide adenine dinucleotide - reduced + R Acetoin in the cytosol. R R  butanediol dehydrogenase (EC 1.1.1.4), encoded by WP_026232254.1.
- CO2 + H2O <-> H+ + Bicarbonate in the cytosol. HCO3 equilibration reaction (EC 4.2.1.1), encoded by WP_020567340.1 or WP_044102042.1 (can also be spontaneous).

ROS Detoxification
- 2 H+ + Hydrogen peroxide + 2 Ferrocytochrome c-553 -> 2 H2O + 2 Ferricytochrome c-553 in the cytosol. CCP (EC 1.11.1.5), encoded by WP_020569311.1.

Other Amino Acid Metabolism
- Choline + Nicotinamide adenine dinucleotide -> Betaine aldehyde + H+ + Nicotinamide adenine dinucleotide - reduced in the cytosol. Choline dehydrogenase (EC 1.1.1.1), encoded by WP_020568404.1.
- L-Alanine + Reduced glutathione -> Cys-Gly + 5 L Glutamyl L alanine in the cytosol. G glutamyltransferase (EC 2.3.2.2), encoded by WP_020567958.1.

Transport, ABC system
- ATP [cytosol] + H2O [cytosol] + Choline sulfate [periplasm] -> ADP [cytosol] + H+ [cytosol] + Phosphate [cytosol] + Choline sulfate [cytosol]. Choline sulfate ABC transporter, no gene assigned.

Purine metabolism
- ATP + Deoxyadenosine -> ADP + DAMP + H+ in the cytosol. Deoxyadenosine kinase (EC 2.7.1.76), encoded by WP_020567995.1.
- ATP + Deoxyguanosine -> ADP + DGMP + H+ in the cytosol. Deoxyguanosine kinase (EC 2.7.1.113, 2.7.1.145, 2.7.1.74), encoded by WP_020570781.1.

Folate biosynthesis
- Dihydroneopterin -> Glycolaldehyde + 2 Amino 4 hydroxy 6 hydroxymethyl 7 8 dihydropteridine in the cytosol. Dihydroneopterin aldolase, encoded by WP_020567169.1.
- Chorismate + Ammonium -> 4-amino-4-deoxychorismate + H2O in the cytosol. PABB (EC 2.6.1.85), encoded by WP_026232068.1.

UTP/CTP de novo Synthesis
- (S)-Dihydroorotate + Menaquinone 6 <-> Orotate + Menaquinol 6 in the cytosol. DHORD3 (EC 1.3.3.1), encoded by WP_020567721.1.

Polyprenyl Metabolism
- Farnesyl diphosphate + 7 Isopentenyl diphosphate -> 7 Diphosphate + All trans Decaprenyl diphosphate in the cytosol. Decaprenyl synthase (EC 2.5.1.91), encoded by WP_020571494.1.
- Isopentenyl diphosphate + All trans Decaprenyl diphosphate -> Diphosphate + Undecaprenyl diphosphate in the cytosol. Undecaprenyl-diphosphate synthase, encoded by WP_020571494.1.

Cellulose Metabolism
- 124 H2O + Celluose (n=500 repeating units, beta-1,4 glc) -> 125 Cellulose (n=4 repeating units) in the extracellular space. Endoglucanase (beta-1,4 glc) (extracellular), encoded by WP_020568003.1.

Fatty Acid Metabolism
- ATP + 9 Coenzyme A + 8 Flavin adenine dinucleotide oxidized + 8 H2O + 8 Nicotinamide adenine dinucleotide + Octadecanoate (n-C18:0) -> 9 Acetyl-CoA + AMP + 8 Flavin adenine dinucleotide reduced + 8 H+ + 8 Nicotinamide adenine dinucleotide - reduced + Diphosphate in the cytosol. Fatty acid oxidation (octadecanoate), no gene assigned.
- 3 H+ + Malonyl-CoA + 2 Nicotinamide adenine dinucleotide phosphate - reduced + Octadecanoate (n-C18:0) -> CO2 + Coenzyme A + H2O + 2 Nicotinamide adenine dinucleotide phosphate + Arachidic acid in the cytosol. FAS200, no gene assigned.

Methane metabolism
- Formate + Nicotinamide adenine dinucleotide -> CO2 + Nicotinamide adenine dinucleotide - reduced in the cytosol. Formate dehydrogenase (EC 1.2.1.2), encoded by WP_020568528.1 and WP_020571768.1.

Energy Metabolism
- 2 Fe3+ [extracellular space] + Ubiquinol [cytosol] -> 2 Fe2+ [extracellular space] + 2 H+ [extracellular space] + Ubiquinone [cytosol]. Quinon:iron(III) oxidoreductase, no gene assigned.
- 2 Flavodoxin reduced + H+ + Nicotinamide adenine dinucleotide - reduced + 2 Nicotinamide adenine dinucleotide phosphate <-> 2 Flavodoxin semi oxidized + Nicotinamide adenine dinucleotide + 2 Nicotinamide adenine dinucleotide phosphate - reduced in the cytosol. Flavodoxin : nadp reductase, no gene assigned.

Glycolysis
- Flavin adenine dinucleotide oxidized [cytosol] + D-Gluconate [periplasm] <-> Flavin adenine dinucleotide reduced [cytosol] + 2-Dehydro-D-gluconate [periplasm]. GADktpp (EC 1.1.99.3), encoded by WP_020568008.1 and WP_020571138.1.

Galactose metabolism
- Alpha-D-Galactose 1-phosphate + H+ + UTP <-> Diphosphate + UDPgalactose in the cytosol. Galactose 1 phosphate uridylyltransferase (EC 2.7.7.64), no gene assigned.

One carbon pool by folate
- 5,6,7,8-Tetrahydrofolate + S Aminomethyldihydrolipoylprotein -> 5,10-Methylenetetrahydrofolate + Ammonium + Dihydrolipolprotein in the cytosol. Glycine cleavage complex (EC 2.1.2.10), encoded by WP_020568270.1 or (WP_020568270.1 and WP_020571108.1).

Mannan Metabolism
- 5 H2O + Glucomannan (n=6 repeat units, glc beta-1,4 man) -> 2 D-Glucose + 4 D-Mannose in the cytosol. Hydrolysis of glucomannan, no gene assigned.

Glyoxylate Metabolism
- ATP + (R)-Glycerate -> 3-Phospho-D-glycerate + ADP + H+ in the cytosol. Glycerate kinase (EC 2.7.1.31), encoded by WP_020567327.1.
- Glyoxylate + H+ + Nicotinamide adenine dinucleotide - reduced -> Glycolate + Nicotinamide adenine dinucleotide in the cytosol. Glycolate dehydrogenase (NAD) (EC 1.1.1.79), encoded by WP_020570924.1.

Glycogen Metabolism
- 1124 H2O + Glycogen (n=1500 repeat units) (glc alpha 1,4/6 glc) -> 750 D-Glucose + 375 Maltose in the extracellular space. Glycogen hydrolysis by samylases, encoded by WP_020569884.1.

Glutathione metabolism
- 2 Reduced glutathione + Hydrogen peroxide -> Oxidized glutathione + 2 H2O in the cytosol. Glutathione peridoxase (EC 1.11.1.9), encoded by WP_020568098.1.
- ATP + 2 H2O + 5-Oxoproline -> ADP + L-Glutamate + H+ + Phosphate in the cytosol. 5-Oxoproline amidohydrolase (ATP-hydrolysing) (ir) (EC 3.5.2.9), no gene assigned.

Terpenoid backbone biosynthesis
- Hydroxymethylglutaryl CoA -> Acetoacetate + Acetyl-CoA in the cytosol. Hydroxymethylglutaryl-CoA lyase (EC 4.1.3.4), encoded by WP_044103254.1.

Citrate cycle (TCA cycle)
- Isocitrate + Nicotinamide adenine dinucleotide <-> 2-Oxoglutarate + CO2 + Nicotinamide adenine dinucleotide - reduced in the cytosol. Isocitrate dehydrogenase (NAD) (EC 1.1.1.41), encoded by WP_020566941.1.

Fatty acid elongation
- Acetyl-CoA + 20 H+ + 7 Malonyl-CoA + 14 Nicotinamide adenine dinucleotide phosphate - reduced -> 7 CO2 + 8 Coenzyme A + 6 H2O + Hexadecanoate (n-C16:0) + 14 Nicotinamide adenine dinucleotide phosphate in the cytosol. B-ketoacyl synthetase (palmitate, n-C16:0) (EC 2.3.1.85), encoded by WP_020566858.1 and WP_020569360.1.

Laminarine Metabolism
- H2O + Laminaribiose -> 2 D-Glucose in the cytosol. Laminaribiase, encoded by WP_020570948.1.
- 14 H2O + Laminarin (n=30 repeat units, beta -1,3 glc) -> 15 Laminaribiose in the extracellular space. Laminarinase (extracellular), encoded by WP_020570648.1.

1 2 Propanediol Catabolism
- Coenzyme A + Nicotinamide adenine dinucleotide + Propanal <-> H+ + Nicotinamide adenine dinucleotide - reduced + Propanoyl-CoA in the cytosol. Methylmalonate-semialdehyde dehydrogenase (propanol) (EC 1.2.1.87), no gene assigned.

Nicotinate and nicotinamide metabolism
- H+ + Nicotinate + 5-Phospho-alpha-D-ribose 1-diphosphate -> Nicotinate D-ribonucleotide + Diphosphate in the cytosol. NAPRTase (EC 2.4.2.11), encoded by WP_020569594.1.

Other
- H+ + Ammonia <-> Ammonium in the cytosol. Ammomnium proton dissociation, spontaneous (no gene).

Biomass and maintenance functions
- ATP + H2O -> ADP + H+ + Phosphate in the cytosol. Nucleoside-triphosphatase (ATP) (EC 3.6.4.9), encoded by WP_020566940.1 or WP_020568693.1 or WP_020571889.1.
- ATP + H2O -> ADP + H+ + Phosphate in the cytosol. ATP maintenance requirement (EC 3.6.1.15, 3.6.1.3, 3.6.1.5), spontaneous (no gene).

Gluconeogenesis
- H+ + Pyruvate + Lipoamide -> CO2 + S-Acetyldihydrolipoamide in the cytosol. Pyruvate dehydrogenase (lipoamide) (EC 1.2.4.1), encoded by WP_020567587.1.
- Coenzyme A + S-Acetyldihydrolipoamide <-> Acetyl-CoA + Dihydrolipoamide in the cytosol. Pyruvate dehydrogenase (dihydrolipoamide) reversible (EC 2.3.1.12), no gene assigned.

Respiration
- ATP + Diphosphate -> ADP + Inorganic triphosphate in the cytosol. Polyphosphate kinase, encoded by WP_020567247.1 or WP_020571215.1.
- ATP + Phosphate -> ADP + Diphosphate in the cytosol. Polyphosphate kinase, encoded by WP_020567247.1 or WP_020571215.1.

CoA Biosynthesis
- D-4'-Phosphopantothenate + ATP + L-Cysteine -> N-((R)-4-Phosphopantothenoyl)-L-cysteine + AMP + H+ + Diphosphate in the cytosol. 4'-Phosphopantothenate:L-cysteine ligase (EC 6.3.2.5), encoded by WP_020568923.1.

Vitamin B6 metabolism
- O2 + Pyridoxine -> Hydrogen peroxide + Pyridoxal in the cytosol. Pyridoxine oxidase (EC 1.4.3.5), encoded by WP_020568451.1.

Pyridoxine Metabolism
- 2 Hydrogen peroxide + Pyridoxamine -> 2 H2O + Ammonium + 0.5 O2 + Pyridoxal in the cytosol. Pyridoxal oxidase (EC 1.4.3.5), encoded by WP_020568451.1.

Alternate Carbon source
- H2O + Raffinose -> D-Fructose + Melibiose in the periplasm. Raffinose hydrolase (EC 3.2.1.26), no gene assigned.

Secondary transporters
- H+ [extracellular space] + D-Sorbitol [extracellular space] -> H+ [cytosol] + D-Sorbitol [cytosol]. D sorbitol transport in via proton symport, no gene assigned.

Glycogen and sucrose metabolism
- D-Fructose 6-phosphate + UDPglucose -> H+ + Sucrose 6-phosphate + UDP in the cytosol. Sucrose phosphate synthase (EC 2.4.1.14), encoded by WP_020568130.1.

Alanine, aspartate and glutamate metabolism
- Pyruvate + L-Serine <-> L-Alanine + Hydroxypyruvate in the cytosol. Serine-pyruvate aminotransferase (EC 2.6.1.51), encoded by WP_020568696.1.

Oxidoreduction of electron transfer metabolites
- H+ + Nicotinamide adenine dinucleotide phosphate - reduced + Succinyl-CoA <-> Coenzyme A + Nicotinamide adenine dinucleotide phosphate + Succinic semialdehyde in the cytosol. Succinyl-coA reductase (NADPH) (EC 1.2.1.76), encoded by WP_020570797.1.

SUCC transport
- ATP [cytosol] + H2O [cytosol] + Succinate [extracellular space] -> ADP [cytosol] + H+ [cytosol] + Phosphate [cytosol] + Succinate [cytosol]. Succinate transport via ABC system, encoded by WP_020570543.1.

Lipopolysaccharide biosynthesis
- DTDP-L-rhamnose + Nicotinamide adenine dinucleotide phosphate <-> DTDP-4-dehydro-6-deoxy-L-mannose + H+ + Nicotinamide adenine dinucleotide phosphate - reduced in the cytosol. DTDP-4-dehydrorhamnose reductase (EC 1.1.1.133), encoded by WP_020567618.1.

Cofactor and Prosthetic Group Metabolism
- Hydrogen peroxide + Reduced thioredoxin -> 2 H2O + Oxidized thioredoxin in the cytosol. Hydrogen peroxide reductase (thioredoxin) (EC 1.11.1.16), encoded by (WP_020568751.1 and WP_020569523.1) or (WP_020569523.1 and WP_020571506.1) or (WP_020569523.1 and WP_026231563.1) or (WP_020569523.1 and WP_083926314.1).

Tryptophan metabolism
- 2-Oxoglutarate + L-Tryptophan <-> L-Glutamate + Indolepyruvate in the cytosol. Tryptophan transaminase (EC 2.6.1.27), encoded by WP_020567566.1 or WP_020570249.1.